One subsystem of EMBL GEMs Paraburkholderia caballeronis TNe 841, a genome-scale metabolic model of Paraburkholderia caballeronis TNe 841: 229 reactions and 181 genes (part 2 of 2).
The model file names no subsystems; reactions are grouped by the subsystem or pathway that their identifiers have in BiGG, VMH, KEGG or MetaCyc, so a group may be only a fragment of its pathway.

- ATP [cytosol] + H2O [cytosol] + L-Leucine [periplasm] → ADP [cytosol] + H+ [cytosol] + L-Leucine [cytosol] + Phosphate [cytosol]. L-leucine transport via ABC system (periplasm), encoded by (WP_090541513.1 and WP_090542779.1 and WP_090542781.1 and WP_090543529.1) or (WP_090541031.1 and WP_090542779.1 and WP_090542781.1 and WP_090543527.1 and WP_090552484.1) or (WP_090541507.1 and WP_090541511.1 and WP_090542784.1 and WP_090546739.1 and WP_090552479.1) or (WP_090541513.1 and WP_090542779.1 and WP_090542781.1 and WP_090543485.1 and WP_090543529.1) or (WP_090541513.1 and WP_090542779.1 and WP_090543485.1 and WP_090543529.1 and WP_090545436.1) or (WP_090541513.1 and WP_090542779.1 and WP_090543529.1 and WP_090545436.1 and WP_090547128.1) or (WP_090542779.1 and WP_090542781.1 and WP_090543485.1 and WP_090543527.1 and WP_090543529.1) or (WP_090542781.1 and WP_090543485.1 and WP_090543527.1 and WP_090543529.1 and WP_090545438.1) or (WP_090542781.1 and WP_090543485.1 and WP_090543527.1 and WP_090543529.1 and WP_090552477.1).
- H+ [periplasm] + L-Lactate [periplasm] ⇌ H+ [cytosol] + L-Lactate [cytosol]. L-lactate reversible transport via proton symport (periplasm), encoded by WP_090543359.1.
- 2 H+ [periplasm] + D-Malate [periplasm] → 2 H+ [cytosol] + D-Malate [cytosol]. D-Malate transport via proton symport (2 H) (periplasm), encoded by WP_090546559.1.
- 2 H+ [periplasm] + L-Malate [periplasm] → 2 H+ [cytosol] + L-Malate [cytosol]. Malate transport via proton symport (2 H) (periplasm), encoded by WP_090546559.1.
- Melibiose [cytosol] + H+ [periplasm] → H+ [cytosol] + Melibiose [periplasm]. Melibiose transport in via antiport (periplasm), encoded by WP_090547425.1.
- Methanol [periplasm] ⇌ Methanol [cytosol]. Methanol reversible transport via diffusion (periplasm), spontaneous (no gene).
- ATP [cytosol] + H2O [cytosol] + L-Methionine [periplasm] → ADP [cytosol] + H+ [cytosol] + L-Methionine [cytosol] + Phosphate [cytosol]. L-methionine transport via ABC system (periplasm), encoded by (WP_090543078.1 and WP_090543079.1) or (WP_090543078.1 and WP_090543079.1 and WP_090546498.1).
- H+ [periplasm] + S-Methyl-L-methionine [periplasm] → H+ [cytosol] + S-Methyl-L-methionine [cytosol]. S-methylmethionine permease (periplasm), encoded by WP_090546831.1.
- H+ [periplasm] + Mn2+ [periplasm] → H+ [cytosol] + Mn2+ [cytosol]. Manganese (Mn+2) transport in via proton symport (periplasm), encoded by WP_090547261.1.
- ATP [cytosol] + H2O [cytosol] + Methanesulfonate [periplasm] → ADP [cytosol] + H+ [cytosol] + Methanesulfonate [cytosol] + Phosphate [cytosol]. Methanesulfonate transport via ABC system (periplasm), encoded by (WP_090544518.1 and WP_090544520.1 and WP_090553177.1) or (WP_090544534.1 and WP_090544625.1 and WP_090549590.1) or (WP_090544624.1 and WP_090544625.1 and WP_090550658.1) or (WP_090544625.1 and WP_090547775.1 and WP_090549590.1) or (WP_090547505.1 and WP_090551941.1 and WP_090552299.1).
- M-Xylene [periplasm] ⇌ M-Xylene [cytosol]. XYLtpp, no gene assigned.
- Nicotinate [periplasm] → Nicotinate [cytosol]. Nicotinic acid uptake (periplasm), no gene assigned.
- Potassium [cytosol] + Ammonium [periplasm] → Ammonium [cytosol] + Potassium [periplasm]. Ammonium transport out via K+ antiport (periplasm), encoded by WP_090544894.1.
- H2O [cytosol] + NMN [periplasm] → H+ [cytosol] + Nicotinamide [cytosol] + Alpha-D-Ribose 5-phosphate [cytosol]. NMN transport via NMN glycohydrolase (periplasm) (EC 3.2.2.14), no gene assigned.
- ATP [cytosol] + H2O [cytosol] + Nitrate [periplasm] → ADP [cytosol] + H+ [cytosol] + Nitrate [cytosol] + Phosphate [cytosol]. Nitrate transport via ABC system (periplasm) (EC 3.6.3.26), encoded by WP_090551941.1 and WP_090552179.1.
- 2 H+ [periplasm] + Oxaloacetate [periplasm] → 2 H+ [cytosol] + Oxaloacetate [cytosol]. Oxaloacetate transport via proton symport 2 H  periplasm, encoded by WP_090546559.1.
- 2 H+ [periplasm] + Orotate [periplasm] → 2 H+ [cytosol] + Orotate [cytosol]. Orotate transport via proton symport (2 H) (periplasm), encoded by WP_090546559.1.
- Formate [cytosol] + Oxalate [periplasm] ⇌ Oxalate [cytosol] + Formate [periplasm]. Oxalate:Formate antiporter (periplasm), encoded by WP_090552062.1.
- ATP [cytosol] + H2O [cytosol] + 1,2-didodecanoyl-sn-glycerol 3-phosphate [cytosol] → ADP [cytosol] + H+ [cytosol] + Phosphate [cytosol] + 1,2-didodecanoyl-sn-glycerol 3-phosphate [periplasm]. Phosphatidate transport via ABC system (n-C12:0, periplasm), encoded by WP_090545506.1 or WP_090545639.1.
- ATP [cytosol] + H2O [cytosol] + 1,2-ditetradecanoyl-sn-glycerol 3-phosphate [cytosol] → ADP [cytosol] + H+ [cytosol] + Phosphate [cytosol] + 1,2-ditetradecanoyl-sn-glycerol 3-phosphate [periplasm]. Phosphatidate transport via ABC system (n-C14:0, periplasm), encoded by WP_090545506.1 or WP_090545639.1.
- ATP [cytosol] + H2O [cytosol] + 1,2-ditetradec-7-enoyl-sn-glycerol 3-phosphate [cytosol] → ADP [cytosol] + H+ [cytosol] + Phosphate [cytosol] + 1,2-ditetradec-7-enoyl-sn-glycerol 3-phosphate [periplasm]. Phosphatidate transport via ABC system (n-C14:1, periplasm), encoded by WP_090545506.1 or WP_090545639.1.
- ATP [cytosol] + H2O [cytosol] + 1,2-dihexadecanoyl-sn-glycerol 3-phosphate [cytosol] → ADP [cytosol] + H+ [cytosol] + Phosphate [cytosol] + 1,2-dihexadecanoyl-sn-glycerol 3-phosphate [periplasm]. Phosphatidate transport via ABC system (n-C16:0, periplasm), encoded by WP_090545506.1 or WP_090545639.1.
- ATP [cytosol] + H2O [cytosol] + 1,2-dihexadec-9-enoyl-sn-glycerol 3-phosphate [cytosol] → ADP [cytosol] + H+ [cytosol] + Phosphate [cytosol] + 1,2-dihexadec-9-enoyl-sn-glycerol 3-phosphate [periplasm]. Phosphatidate transport via ABC system (n-C16:1, periplasm), encoded by WP_090545506.1 or WP_090545639.1.
- ATP [cytosol] + H2O [cytosol] + 1,2-dioctadecanoyl-sn-glycerol 3-phosphate [cytosol] → ADP [cytosol] + H+ [cytosol] + Phosphate [cytosol] + 1,2-dioctadecanoyl-sn-glycerol 3-phosphate [periplasm]. Phosphatidate transport via ABC system (n-C18:0, periplasm), encoded by WP_090545506.1 or WP_090545639.1.
- ATP [cytosol] + H2O [cytosol] + 1,2-dioctadec-11-enoyl-sn-glycerol 3-phosphate [cytosol] → ADP [cytosol] + H+ [cytosol] + Phosphate [cytosol] + 1,2-dioctadec-11-enoyl-sn-glycerol 3-phosphate [periplasm]. Phosphatidate transport via ABC system (n-C18:1, periplasm), encoded by WP_090545506.1 or WP_090545639.1.
- H+ [periplasm] + Phenylacetaldehyde [periplasm] ⇌ H+ [cytosol] + Phenylacetaldehyde [cytosol]. Phenylacetaldehyde reversible transport via proton symport (periplasm), no gene assigned.
- Sodium [periplasm] + Phenylacetic acid [periplasm] ⇌ Sodium [cytosol] + Phenylacetic acid [cytosol]. Phenylacetic acid transport via sodium symport MSF, encoded by WP_090548036.1.
- ATP [cytosol] + H2O [cytosol] + Phosphatidylethanolamine (didodecanoyl, n-C12:0) [cytosol] → ADP [cytosol] + H+ [cytosol] + Phosphate [cytosol] + Phosphatidylethanolamine (didodecanoyl, n-C12:0) [periplasm]. Phosphatidylethanolamine transport via ABC system (n-C12:0, periplasm), encoded by WP_090545506.1 or WP_090545639.1.
- ATP [cytosol] + H2O [cytosol] + Phosphatidylethanolamine (ditetradecanoyl, n-C14:0) [cytosol] → ADP [cytosol] + H+ [cytosol] + Phosphate [cytosol] + Phosphatidylethanolamine (ditetradecanoyl, n-C14:0) [periplasm]. Phosphatidylethanolamine transport via ABC system (n-C14:0, periplasm), encoded by WP_090545506.1 or WP_090545639.1.
- ATP [cytosol] + H2O [cytosol] + Phosphatidylethanolamine (ditetradec-7-enoyl, n-C14:1) [cytosol] → ADP [cytosol] + H+ [cytosol] + Phosphate [cytosol] + Phosphatidylethanolamine (ditetradec-7-enoyl, n-C14:1) [periplasm]. Phosphatidylethanolamine transport via ABC system (n-C14:1, periplasm), encoded by WP_090545506.1 or WP_090545639.1.
- ATP [cytosol] + H2O [cytosol] + Phosphatidylethanolamine (dihexadecanoyl, n-C16:0) [cytosol] → ADP [cytosol] + H+ [cytosol] + Phosphate [cytosol] + Phosphatidylethanolamine (dihexadecanoyl, n-C16:0) [periplasm]. Phosphatidylethanolamine transport via ABC system (n-C16:0, periplasm), encoded by WP_090545506.1 or WP_090545639.1.
- ATP [cytosol] + H2O [cytosol] + Phosphatidylethanolamine (dihexadec-9enoyl, n-C16:1) [cytosol] → ADP [cytosol] + H+ [cytosol] + Phosphate [cytosol] + Phosphatidylethanolamine (dihexadec-9enoyl, n-C16:1) [periplasm]. Phosphatidylethanolamine transport via ABC system (n-C16:1, periplasm), encoded by WP_090545506.1 or WP_090545639.1.
- ATP [cytosol] + H2O [cytosol] + Phosphatidylethanolamine (dioctadecanoyl, n-C18:0) [cytosol] → ADP [cytosol] + H+ [cytosol] + Phosphate [cytosol] + Phosphatidylethanolamine (dioctadecanoyl, n-C18:0) [periplasm]. Phosphatidylethanolamine transport via ABC system (n-C18:0, periplasm), encoded by WP_090545506.1 or WP_090545639.1.
- ATP [cytosol] + H2O [cytosol] + Phosphatidylethanolamine (dioctadec-11-enoyl, n-C18:1) [cytosol] → ADP [cytosol] + H+ [cytosol] + Phosphate [cytosol] + Phosphatidylethanolamine (dioctadec-11-enoyl, n-C18:1) [periplasm]. Phosphatidylethanolamine transport via ABC system (n-C18:1, periplasm), encoded by WP_090545506.1 or WP_090545639.1.
- ATP [cytosol] + H2O [cytosol] + Phosphatidylglycerol (didodecanoyl, n-C12:0) [cytosol] → ADP [cytosol] + H+ [cytosol] + Phosphate [cytosol] + Phosphatidylglycerol (didodecanoyl, n-C12:0) [periplasm]. Phosphatidylglycerol transport via ABC system (n-C12:0, periplasm), encoded by WP_090545506.1 or WP_090545639.1.
- ATP [cytosol] + H2O [cytosol] + Phosphatidylglycerol (ditetradecanoyl, n-C14:0) [cytosol] → ADP [cytosol] + H+ [cytosol] + Phosphate [cytosol] + Phosphatidylglycerol (ditetradecanoyl, n-C14:0) [periplasm]. Phosphatidylglycerol transport via ABC system (n-C14:0, periplasm), encoded by WP_090545506.1 or WP_090545639.1.
- ATP [cytosol] + H2O [cytosol] + Phosphatidylglycerol (ditetradec-7-enoyl, n-C14:1) [cytosol] → ADP [cytosol] + H+ [cytosol] + Phosphate [cytosol] + Phosphatidylglycerol (ditetradec-7-enoyl, n-C14:1) [periplasm]. Phosphatidylglycerol transport via ABC system (n-C14:1, periplasm), encoded by WP_090545506.1 or WP_090545639.1.
- ATP [cytosol] + H2O [cytosol] + Phosphatidylglycerol (dihexadecanoyl, n-C16:0) [cytosol] → ADP [cytosol] + H+ [cytosol] + Phosphate [cytosol] + Phosphatidylglycerol (dihexadecanoyl, n-C16:0) [periplasm]. Phosphatidylglycerol transport via ABC system (n-C16:0, periplasm), encoded by WP_090545506.1 or WP_090545639.1.
- ATP [cytosol] + H2O [cytosol] + Phosphatidylglycerol (dihexadec-9-enoyl, n-C16:1) [cytosol] → ADP [cytosol] + H+ [cytosol] + Phosphate [cytosol] + Phosphatidylglycerol (dihexadec-9-enoyl, n-C16:1) [periplasm]. Phosphatidylglycerol transport via ABC system (n-C16:1, periplasm), encoded by WP_090545506.1 or WP_090545639.1.
- ATP [cytosol] + H2O [cytosol] + Phosphatidylglycerol (dioctadecanoyl, n-C18:0) [cytosol] → ADP [cytosol] + H+ [cytosol] + Phosphate [cytosol] + Phosphatidylglycerol (dioctadecanoyl, n-C18:0) [periplasm]. Phosphatidylglycerol transport via ABC system (n-C18:0, periplasm), encoded by WP_090545506.1 or WP_090545639.1.
- ATP [cytosol] + H2O [cytosol] + Phosphatidylglycerol (dioctadec-11-enoyl, n-C18:1) [cytosol] → ADP [cytosol] + H+ [cytosol] + Phosphate [cytosol] + Phosphatidylglycerol (dioctadec-11-enoyl, n-C18:1) [periplasm]. Phosphatidylglycerol transport via ABC system (n-C18:1, periplasm), encoded by WP_090545506.1 or WP_090545639.1.
- ATP [cytosol] + H2O [cytosol] + Phosphatidylglycerophosphate (didodecanoyl, n-C12:0) [cytosol] → ADP [cytosol] + H+ [cytosol] + Phosphate [cytosol] + Phosphatidylglycerophosphate (didodecanoyl, n-C12:0) [periplasm]. Phosphatidylglycerophosphate transport via ABC system (n-C12:0, periplasm), encoded by WP_090545506.1 or WP_090545639.1.
- ATP [cytosol] + H2O [cytosol] + Phosphatidylglycerophosphate (ditetradecanoyl, n-C14:0) [cytosol] → ADP [cytosol] + H+ [cytosol] + Phosphate [cytosol] + Phosphatidylglycerophosphate (ditetradecanoyl, n-C14:0) [periplasm]. Phosphatidylglycerophosphate transport via ABC system (n-C14:0, periplasm), encoded by WP_090545506.1 or WP_090545639.1.
- ATP [cytosol] + H2O [cytosol] + Phosphatidylglycerophosphate (ditetradec-7-enoyl, n-C14:1) [cytosol] → ADP [cytosol] + H+ [cytosol] + Phosphate [cytosol] + Phosphatidylglycerophosphate (ditetradec-7-enoyl, n-C14:1) [periplasm]. Phosphatidylglycerophosphate transport via ABC system (n-C14:1, periplasm), encoded by WP_090545506.1 or WP_090545639.1.
- ATP [cytosol] + H2O [cytosol] + Phosphatidylglycerophosphate (dihexadecanoyl, n-C16:0) [cytosol] → ADP [cytosol] + H+ [cytosol] + Phosphate [cytosol] + Phosphatidylglycerophosphate (dihexadecanoyl, n-C16:0) [periplasm]. Phosphatidylglycerophosphate transport via ABC system (n-C16:0, periplasm), encoded by WP_090545506.1 or WP_090545639.1.
- ATP [cytosol] + H2O [cytosol] + Phosphatidylglycerophosphate (dihexadec-9-enoyl, n-C16:1) [cytosol] → ADP [cytosol] + H+ [cytosol] + Phosphate [cytosol] + Phosphatidylglycerophosphate (dihexadec-9-enoyl, n-C16:1) [periplasm]. Phosphatidylglycerophosphate transport via ABC system (n-C16:1, periplasm), encoded by WP_090545506.1 or WP_090545639.1.
- ATP [cytosol] + H2O [cytosol] + Phosphatidylglycerophosphate (dioctadecanoyl, n-C18:0) [cytosol] → ADP [cytosol] + H+ [cytosol] + Phosphate [cytosol] + Phosphatidylglycerophosphate (dioctadecanoyl, n-C18:0) [periplasm]. Phosphatidylglycerophosphate transport via ABC system (n-C18:0, periplasm), encoded by WP_090545506.1 or WP_090545639.1.
- ATP [cytosol] + H2O [cytosol] + Phosphatidylglycerophosphate (dioctadec-11-enoyl, n-C18:1) [cytosol] → ADP [cytosol] + H+ [cytosol] + Phosphate [cytosol] + Phosphatidylglycerophosphate (dioctadec-11-enoyl, n-C18:1) [periplasm]. Phosphatidylglycerophosphate transport via ABC system (n-C18:1, periplasm), encoded by WP_090545506.1 or WP_090545639.1.
- H+ [periplasm] + L-Phenylalanine [periplasm] ⇌ H+ [cytosol] + L-Phenylalanine [cytosol]. L-phenylalanine reversible transport via proton symport (periplasm), encoded by WP_090546042.1 or WP_090546831.1.
- H+ [periplasm] + Propionate (n-C3:0) [periplasm] → H+ [cytosol] + Propionate (n-C3:0) [cytosol]. H+/Propionate symporter (periplasm), encoded by WP_090545192.1.
- Sodium [periplasm] + Propionate (n-C3:0) [periplasm] → Sodium [cytosol] + Propionate (n-C3:0) [cytosol]. Na+/Propionate symporter (periplasm), encoded by WP_090545192.1.
- H+ [periplasm] + Phenylpropanoate [periplasm] ⇌ H+ [cytosol] + Phenylpropanoate [cytosol]. 3-phenylpropionate transport via proton symport, reversible (periplasm), no gene assigned.
- ATP [cytosol] + H2O [cytosol] + L-Prolinylglycine [periplasm] → ADP [cytosol] + H+ [cytosol] + Phosphate [cytosol] + L-Prolinylglycine [cytosol]. L-Prolinylglycine (Pro-Gly) transport via ABC system (periplasm), encoded by (WP_090541793.1 and WP_090541797.1 and WP_090541799.1 and WP_090549980.1 and WP_090551037.1) or (WP_090541797.1 and WP_090541799.1 and WP_090546758.1 and WP_090549975.1 and WP_090549980.1).
- H+ [periplasm] + L-Proline [periplasm] ⇌ H+ [cytosol] + L-Proline [cytosol]. L-proline reversible transport via proton symport (periplasm), encoded by WP_090543585.1 or WP_090546831.1 or WP_090549137.1.
- ATP [cytosol] + H2O [cytosol] + Putrescine [periplasm] → ADP [cytosol] + H+ [cytosol] + Phosphate [cytosol] + Putrescine [cytosol]. Putrescine transport via ABC system (periplasm) (EC 3.6.3.31), encoded by WP_090548296.1 or (WP_090544040.1 and WP_090544042.1 and WP_090544045.1 and WP_090544047.1) or (WP_090544040.1 and WP_090544042.1 and WP_090544045.1 and WP_090551811.1) or (WP_090544040.1 and WP_090544042.1 and WP_090551809.1 and WP_090551811.1) or (WP_090544040.1 and WP_090544045.1 and WP_090551807.1 and WP_090551811.1) or (WP_090544040.1 and WP_090544047.1 and WP_090551807.1 and WP_090551809.1) or (WP_090544045.1 and WP_090548764.1 and WP_090551807.1 and WP_090551811.1) or (WP_090548293.1 and WP_090548295.1 and WP_090548296.1 and WP_090551262.1).
- H+ [periplasm] + Putrescine [periplasm] → H+ [cytosol] + Putrescine [cytosol]. Putrescine transport in via proton symport, encoded by WP_090553089.1.
- P-methyltoluene [periplasm] ⇌ P-methyltoluene [cytosol]. P XYLtpp, no gene assigned.
- Pyridoxamine [periplasm] → Pyridoxamine [cytosol]. Pyridoxamine import, no gene assigned.
- Sodium [periplasm] + Pyruvate [periplasm] → Sodium [cytosol] + Pyruvate [cytosol]. Pyruvate transport via sodium symport, encoded by WP_090545192.1.
- ATP [cytosol] + H2O [cytosol] + D-Ribose [periplasm] → ADP [cytosol] + H+ [cytosol] + Phosphate [cytosol] + D-Ribose [cytosol]. D-ribose transport via ABC system (periplasm) (EC 3.6.3.17), encoded by WP_090543983.1 or (WP_090552869.1 and WP_090552870.1 and WP_090553194.1) or (WP_090545413.1 and WP_090552869.1 and WP_090552872.1 and WP_090553194.1) or (WP_090552869.1 and WP_090552870.1 and WP_090552872.1 and WP_090553194.1).
- ATP [cytosol] + H2O [cytosol] + Salmochelin-S4 [cytosol] → ADP [cytosol] + H+ [cytosol] + Phosphate [cytosol] + Salmochelin-S4 [periplasm]. Salmochelin S4 transport via ABC system periplasm, encoded by WP_090552994.1.
- H+ [periplasm] + L-Serine [periplasm] ⇌ H+ [cytosol] + L-Serine [cytosol]. L-serine reversible transport via proton symport (periplasm), no gene assigned.
- H+ [periplasm] + Shikimate [periplasm] → H+ [cytosol] + Shikimate [cytosol]. Shikimate transport in via proton symport (periplasm), encoded by WP_090551062.1 or WP_090551470.1.
- ATP [cytosol] + H2O [cytosol] + Sulfite [periplasm] → ADP [cytosol] + H+ [cytosol] + Phosphate [cytosol] + Sulfite [cytosol]. Sulfite transport via ABC system (periplasm), encoded by WP_090544608.1 and WP_090544609.1 and WP_090544610.1 and WP_090544611.1.
- ATP [cytosol] + H2O [cytosol] + Spermidine [periplasm] → ADP [cytosol] + H+ [cytosol] + Phosphate [cytosol] + Spermidine [cytosol]. Spermidine transport via ABC system (periplasm) (EC 3.6.3.31), encoded by WP_090548293.1 and WP_090548295.1 and WP_090548296.1 and WP_090551262.1.
- Phosphoenolpyruvate [cytosol] + Sucrose [periplasm] → Pyruvate [cytosol] + Sucrose 6-phosphate [cytosol]. Sucrose transport via PEP:Pyr  (periplasm), no gene assigned.
- ATP [cytosol] + H2O [cytosol] + Sulfoacetate [periplasm] → ADP [cytosol] + H+ [cytosol] + Phosphate [cytosol] + Sulfoacetate [cytosol]. Sulfoacetate transport via ABC system (periplasm), encoded by (WP_090544534.1 and WP_090544625.1 and WP_090549590.1) or (WP_090544625.1 and WP_090547775.1 and WP_090549590.1) or (WP_090547505.1 and WP_090551941.1 and WP_090552299.1).
- 3 H+ [periplasm] + D-tartrate [periplasm] → 3 H+ [cytosol] + D-tartrate [cytosol]. D-tartrate transport via proton symport (3 H) (periplasm), no gene assigned.
- ATP [cytosol] + H2O [cytosol] + Taurine [periplasm] → ADP [cytosol] + H+ [cytosol] + Phosphate [cytosol] + Taurine [cytosol]. Taurine transport via ABC system (periplasm) (EC 3.6.3.36), encoded by (WP_090544518.1 and WP_090544520.1 and WP_090553177.1) or (WP_090544518.1 and WP_090552775.1 and WP_090553177.1) or (WP_090544520.1 and WP_090552776.1 and WP_090553177.1) or (WP_090544624.1 and WP_090544625.1 and WP_090550658.1) or (WP_090547505.1 and WP_090551941.1 and WP_090552299.1) or (WP_090552775.1 and WP_090552776.1 and WP_090553177.1).
- H+ [periplasm] + Thymidine [periplasm] ⇌ H+ [cytosol] + Thymidine [cytosol]. Thymidine transport in via proton symport (periplasm), no gene assigned.
- Toluene [periplasm] ⇌ Toluene [cytosol]. Toluene transport via diffusion, no gene assigned.
- H+ [periplasm] + L-Tryptophan [periplasm] ⇌ H+ [cytosol] + L-Tryptophan [cytosol]. L-tryptophan reversible transport via proton symport (periplasm), encoded by WP_090546831.1.
- H+ [periplasm] + L-Tyrosine [periplasm] ⇌ H+ [cytosol] + L-Tyrosine [cytosol]. L-tyrosine reversible transport via proton symport (periplasm), encoded by WP_090546042.1 or WP_090546831.1.
- H+ [periplasm] + 4-Hydroxybenzoate [periplasm] ⇌ 4-Hydroxybenzoate [cytosol] + H+ [cytosol]. UHBZ1t LPAREN pp RPAREN, encoded by WP_090550825.1.
- H+ [periplasm] + Uracil [periplasm] → H+ [cytosol] + Uracil [cytosol]. Uracil transport in via proton symport (periplasm), encoded by WP_090546676.1.
- Urea [periplasm] ⇌ Urea [cytosol]. Urea transport via facilitate diffusion (periplasm), no gene assigned.
- ATP [cytosol] + H2O [cytosol] + L-Valine [periplasm] → ADP [cytosol] + H+ [cytosol] + Phosphate [cytosol] + L-Valine [cytosol]. L-valine transport via ABC system (periplasm), encoded by (WP_090541031.1 and WP_090542779.1 and WP_090542781.1 and WP_090543527.1 and WP_090552484.1) or (WP_090541507.1 and WP_090541511.1 and WP_090542784.1 and WP_090546739.1 and WP_090552479.1) or (WP_090541513.1 and WP_090542779.1 and WP_090542781.1 and WP_090543485.1 and WP_090543529.1) or (WP_090541513.1 and WP_090542779.1 and WP_090543529.1 and WP_090545436.1 and WP_090547128.1).
- H+ [periplasm] + Vanillin [periplasm] ⇌ H+ [cytosol] + Vanillin [cytosol]. Vanillinproton symport transport, encoded by WP_090547309.1.
- H+ [periplasm] + Xanthine [periplasm] → H+ [cytosol] + Xanthine [cytosol]. Xanthine transport in via proton symport (periplasm), no gene assigned.
- H+ [periplasm] + Xanthosine [periplasm] ⇌ H+ [cytosol] + Xanthosine [cytosol]. Xanthosine transport via proton symport (periplasm), no gene assigned.
- ATP [cytosol] + H2O [cytosol] + D-Xylose [periplasm] → ADP [cytosol] + H+ [cytosol] + Phosphate [cytosol] + D-Xylose [cytosol]. D-xylose transport via ABC system (periplasm), encoded by WP_090543345.1 and WP_090543347.1 and WP_090543349.1.
- H+ [periplasm] + D-Xylose [periplasm] → H+ [cytosol] + D-Xylose [cytosol]. D-xylose transport in via proton symport (periplasm), encoded by WP_090547851.1.
- ATP [cytosol] + H2O [cytosol] + L-Arabinose [periplasm] → ADP [cytosol] + L-Arabinose [cytosol] + H+ [cytosol] + Phosphate [cytosol]. L-arabinose transport via ABC system (periplasm) (EC 3.6.3.17), encoded by WP_090546349.1 and WP_090546351.1 and WP_090546353.1.
- L-Arabinose [periplasm] + H+ [periplasm] ⇌ L-Arabinose [cytosol] + H+ [cytosol]. L-arabinose transport via proton symport (periplasm), encoded by WP_090545744.1 or WP_090546409.1.
- L-Arabinose [cytosol] + H+ [periplasm] → H+ [cytosol] + L-Arabinose [periplasm]. L-arabinose transport via proton antiport (periplasm), encoded by WP_090547425.1.
- ATP [cytosol] + H2O [cytosol] + L-Arginine [periplasm] → ADP [cytosol] + L-Arginine [cytosol] + H+ [cytosol] + Phosphate [cytosol]. L-arginine transport via ABC system (periplasm) (EC 3.6.3.21), encoded by (WP_090551554.1 and WP_090552429.1) or (WP_090545779.1 and WP_090545781.1 and WP_090547084.1) or (WP_090544946.1 and WP_090545778.1 and WP_090545779.1 and WP_090547084.1) or (WP_090545778.1 and WP_090545779.1 and WP_090545781.1 and WP_090547084.1).
- Ornithine [cytosol] + L-Arginine [periplasm] ⇌ L-Arginine [cytosol] + Ornithine [periplasm]. Arginine/ornithine antiporter (periplasm), encoded by WP_090548566.1.
- L-Arginine [cytosol] + H+ [periplasm] → H+ [cytosol] + L-Arginine [periplasm]. L-arginine transport out via proton antiport (cytoplasm to periplasm), encoded by WP_090545015.1.
- ATP [cytosol] + H2O [cytosol] + Ornithine [periplasm] → ADP [cytosol] + H+ [cytosol] + Ornithine [cytosol] + Phosphate [cytosol]. Ornithine transport via ABC system (periplasm) (EC 3.6.3.21), encoded by (WP_090545779.1 and WP_090545781.1 and WP_090547084.1) or (WP_090544946.1 and WP_090545778.1 and WP_090545779.1 and WP_090547084.1) or (WP_090545778.1 and WP_090545779.1 and WP_090545781.1 and WP_090547084.1).
- H+ [periplasm] + Arsenate [periplasm] ⇌ Arsenate [cytosol] + H+ [cytosol]. Arsenate reversible transport via symport (periplasm), encoded by WP_090544591.1.
- Arsenate [cytosol] + Sodium [periplasm] → Sodium [cytosol] + Arsenate [periplasm]. Arsenate transporter via sodium antiport (periplasm), encoded by WP_090552213.1.
- 1,5-Diaminopentane [cytosol] + H+ [periplasm] + L-Lysine [periplasm] → H+ [cytosol] + L-Lysine [cytosol] + 1,5-Diaminopentane [periplasm]. Lysine/Cadaverine antiporter (periplasm), no gene assigned.
- L-Lysine [cytosol] + H+ [periplasm] → H+ [cytosol] + L-Lysine [periplasm]. L-lysine transport out via proton antiport (cytoplasm to periplasm), encoded by WP_090545015.1 or WP_090546418.1.
- ATP [cytosol] + H2O [cytosol] + L-Lysine [periplasm] → ADP [cytosol] + H+ [cytosol] + L-Lysine [cytosol] + Phosphate [cytosol]. L-lysine transport via ABC system (periplasm) (EC 3.6.3.21), encoded by (WP_090551554.1 and WP_090552429.1) or (WP_090545779.1 and WP_090545781.1 and WP_090547084.1) or (WP_090544946.1 and WP_090545778.1 and WP_090545779.1 and WP_090547084.1) or (WP_090545778.1 and WP_090545779.1 and WP_090545781.1 and WP_090547084.1).
- Succinate [cytosol] + Citrate [periplasm] → Citrate [cytosol] + Succinate [periplasm]. Citrate transport via succinate antiport (periplasm), encoded by WP_090550072.1.
- 2 H+ [periplasm] + Succinate [periplasm] → 2 H+ [cytosol] + Succinate [cytosol]. Succinate transport via proton symport (2 H) (periplasm), encoded by WP_090546559.1.
- Succinate [cytosol] + L-tartrate [periplasm] ⇌ L-tartrate [cytosol] + Succinate [periplasm]. Tartrate/succinate antiporter (periplasm), no gene assigned.
- ATP [cytosol] + H2O [cytosol] + L-Cysteine [periplasm] → ADP [cytosol] + L-Cysteine [cytosol] + H+ [cytosol] + Phosphate [cytosol]. L-cysteine uptake via ABC system (periplasm) (EC 3.6.3.21), encoded by WP_090544651.1 and WP_090544653.1 and WP_090551131.1.
- L-Cysteine [cytosol] → L-Cysteine [periplasm]. L-cysteine export via facilitated transport, encoded by WP_090546073.1 or WP_090548488.1 or WP_090550840.1.
- ATP [cytosol] + H2O [cytosol] + D Arabinose [periplasm] → ADP [cytosol] + H+ [cytosol] + Phosphate [cytosol] + D Arabinose [cytosol]. D-arabinose transport via ABC system (periplasm), encoded by WP_090546349.1 and WP_090546351.1 and WP_090546353.1.
- H+ [periplasm] + D Arabinose [cytosol] → H+ [cytosol] + D Arabinose [periplasm]. D-arabinose transport via proton antiport (periplasm), encoded by WP_090547425.1 or WP_090552494.1.
- H+ [periplasm] + D Arabinose [periplasm] → H+ [cytosol] + D Arabinose [cytosol]. D-arabinose transport via proton symport (periplasm), encoded by WP_090545744.1 or WP_090546409.1.
- H+ [cytosol] + Indole [cytosol] → H+ [periplasm] + Indole [periplasm]. Indole transport via proton symport, irreversible (periplasm), encoded by WP_090542572.1 or (WP_090542572.1 and WP_090542574.1).
- H+ [periplasm] + Indole [periplasm] ⇌ H+ [cytosol] + Indole [cytosol]. Indole transport via proton symport, reversible (periplasm), no gene assigned.
- ATP [cytosol] + H2O [cytosol] + L-Threonine [periplasm] → ADP [cytosol] + H+ [cytosol] + Phosphate [cytosol] + L-Threonine [cytosol]. L-threonine transport via ABC system (periplasm), encoded by (WP_090541031.1 and WP_090542779.1 and WP_090542781.1 and WP_090543527.1 and WP_090552484.1) or (WP_090541513.1 and WP_090542779.1 and WP_090542781.1 and WP_090543485.1 and WP_090543529.1) or (WP_090541513.1 and WP_090542779.1 and WP_090543529.1 and WP_090545436.1 and WP_090547128.1).
- L-Threonine [cytosol] + H+ [periplasm] → H+ [cytosol] + L-Threonine [periplasm]. L-threonine efflux transport via proton antiport (periplasm), encoded by WP_090549444.1.

Subsystem: Transport, Inner Membrane